Target: Taf7l
Organism: Rattus norvegicus (translated from human by orthology)
Identifier: A0A8I5ZWV0

Regulation collected from pathway and interaction resources:
1. Binding partners, no direction known: Tbp [HPRD, SPIKE; PMID 12665565, 16713569]